MapMan bin: Nucleotide metabolism > purines > catabolism > S-allantoin synthase (TTL)
Species: Cardamine hirsuta
Database: MapMan bin assignment (PLAZA 5.0)
Identifier: 6.1.5.6
Parent bin: Nucleotide metabolism > purines > catabolism

Genes assigned to this bin (1):
- CARHR272020
